Tyrosine metabolism in Pseudoalteromonas prydzensis DSM 14232
Subsystem of EMBL GEMs Pseudoalteromonas prydzensis DSM 14232, a genome-scale metabolic model of Pseudoalteromonas prydzensis DSM 14232. It holds 6 reactions and 5 genes.
The model file names no subsystems; reactions are grouped by the subsystem or pathway that their identifiers have in BiGG, VMH, KEGG or MetaCyc, so a group may be only a fragment of its pathway.

reaction | equation | compartment | EC | gene rule | PMID
34HPPOR: 4 Hydroxyphenylpyruvateoxygen oxidoreductase | 3-(4-Hydroxyphenyl)pyruvate + O2 → CO2 + Homogentisate | cytosol | 1.13.11.27 | WP_064665813.1 | -
HGNTOR: Homogentisateoxygen 1 2 oxidoreductase  decyclizing | O2 + Homogentisate → H+ + 4 Maleylacetoacetate | cytosol | 1.13.11.5 | WP_064665295.1 | -
MACACI: Maleylacetoacetate isomerase | 4 Maleylacetoacetate → 4 Fumarylacetoacetate | cytosol | 5.2.1.2 | WP_064665296.1 | -
FUMAC: Fumarylacetoacetase | H2O + 4 Fumarylacetoacetate → Acetoacetate + Fumarate + H+ | cytosol | 3.7.1.2 | WP_064665812.1 | -
4C2HM6SADH: 4 carboxy 2 hydroxymuconate 6 semialdehyde dehydrogenase | H2O + NAD+ + 2-Hydroxy-5-carboxymethylmuconate-Semialdehyde → 2 H+ + NADH + 5-Carboxymethyl-2-hydroxymuconate | cytosol | 1.2.1.60 | - | -
HHDDI: 2-hydroxyhepta-2,4-diene-1,7-dioate isomerase | 2-Hydroxyhepta-2-4-dienedioate ⇌ 2-Oxohept-3-ene-1,7-dioate | cytosol | - | WP_064667259.1 | -

Genes: WP_064665813.1, WP_064665812.1, WP_064665295.1, WP_064667259.1, WP_064665296.1